Coenzyme F420 biosynthesis in Rhodococcus equi 103S

Class: Cofactor biosynthesis. Proteins placed by automatic annotation (unreviewed entries).

Member: phosphoenolpyruvate guanylyltransferase (EC 2.7.7.105). Genes: fbiD (REQ_31310, A0A3S5Y9A3)
  phosphoenolpyruvate + GTP + H(+) = enolpyruvoyl-2-diphospho-5'-guanosine + diphosphate [RHEA:30519]
